Chlorella Ohadii GEM (fayazsoleymani/c_ohadii_GEM): genome-scale metabolic model of Chlorella ohadii
File eciCO1515_hetero.mat in the GitHub repository fayazsoleymani/c_ohadii_GEM.

The model has 5831 reactions, 5299 metabolites and 1515 genes. Metabolites by compartment: cytoplasm 1689, 0 1590, mitochondrion 531, chloroplast 479, endoplasmicReticulum 461, boundary 173, thylakoidPlastid 119, extracellular 114, peroxisome 88, lysosomeVacuole 55.
The model file names no subsystems; reactions are grouped by the subsystem or pathway that their identifiers have in BiGG, VMH, KEGG or MetaCyc, so a group may be only a fragment of its pathway.

Subsystems (reactions, genes):
- Transport: 1748, 177
- Reactions with no subsystem: 1699, 238
- SLIME pseudo reaction: 78, 0
- glycolipid desaturation: 63, 4
- Fatty acid elongation: 59, 14
- Steroid hormone biosynthesis: 47, 11
- Fatty Acid Degradation: 41, 5
- export: 41, 0
- Selenocompound metabolism: 39, 9
- Metabolism of xenobiotics by cytochrome P450: 33, 4
- Phenylpropanoid biosynthesis: 31, 10
- palmitate biosynthesis II (bacteria and plant cytoplasm): 29, 18
- Purine metabolism: 28, 25
- Cyanoamino acid metabolism: 27, 7
- Cysteine and methionine metabolism: 24, 11
- Fatty acid biosynthesis: 23, 26
- Histidine metabolism: 22, 2
- Valine, leucine and isoleucine biosynthesis: 22, 5
- tRNA charging: 21, 33
- Glycerophospholipid metabolism: 21, 20
- Galactose metabolism: 21, 12
- Exchange and demand reactions: 21, 0
- Porphyrin and chlorophyll metabolism: 20, 9
- Pyrimidine metabolism: 20, 17
- Valine, leucine and isoleucine degradation: 20, 9
- Ac/N-end rule pathway: 19, 7
- Glycolysis / Gluconeogenesis: 19, 30
- Starch and sucrose metabolism: 19, 7
- Drug metabolism - other enzymes: 19, 23
- myristate biosynthesis (mitochondria): 18, 6
- Glycine, serine and threonine metabolism: 18, 15
- Tyrosine metabolism: 18, 0
- Fructose and mannose metabolism: 16, 17
- Calvin-Benson-Bassham cycle: 15, 21
- folate transformations II (plants): 15, 16
- protein N-glycosylation initial phase (eukaryotic): 15, 14
- Arginine and proline metabolism: 15, 22
- folate transformations I: 13, 15
- folate transformations III (E. coli): 13, 16
- very long chain fatty acid biosynthesis II: 13, 8
- gluconeogenesis I: 13, 33
- methylaspartate cycle: 12, 22
- formaldehyde assimilation III (dihydroxyacetone cycle): 12, 22
- protein N-glycosylation processing phase (plants and animals): 12, 7
- Arachidonic acid metabolism: 12, 6
- Retinol metabolism: 12, 16
- gluconeogenesis II (Methanobacterium thermoautotrophicum): 11, 24
- gluconeogenesis III: 11, 27
- Glucosinolate biosynthesis: 11, 2
- glycolysis I (from glucose 6-phosphate): 11, 25
- octanoyl-[acyl-carrier protein] biosynthesis (mitochondria, yeast): 11, 8
- Pyruvate metabolism: 11, 1
- Drug metabolism - cytochrome P450: 11, 14
- photorespiration: 10, 14
- phytosterol biosynthesis (plants): 10, 6
- detoxification of reactive carbonyls in chloroplasts: 10, 6
- Arg/N-end rule pathway (eukaryotic): 10, 7
- TCA cycle III (animals): 10, 23
- glycolysis III (from glucose): 10, 21
- glycolysis II (from fructose 6-phosphate): 10, 23
- glycolysis IV (plant cytosol): 10, 21
- partial TCA cycle (obligate autotrophs): 10, 25
- mixed acid fermentation: 10, 21
- purine nucleobases degradation II (anaerobic): 10, 8
- Vitamin B6 metabolism: 10, 2
- Tryptophan metabolism: 10, 17
- galactolipid synthesis, prokaryotic pathway: 10, 2
- sulfolipid synthesis, prokaryotic pathway: 10, 3
- Caprolactam degradation: 10, 0
- TCA cycle V (2-oxoglutarate:ferredoxin oxidoreductase): 9, 22
- TCA cycle IV (2-oxoglutarate decarboxylase): 9, 21
- protein ubiquitination: 9, 30
- L-histidine biosynthesis: 9, 8
- TCA cycle II (plants and fungi): 9, 21
- TCA cycle I (prokaryotic): 9, 21
- reductive TCA cycle I: 9, 16
- oleate beta-oxidation: 9, 13
- 3-hydroxypropanoate/4-hydroxybutanate cycle: 8, 12
- Bifidobacterium shunt: 8, 16
- Rubisco shunt: 8, 10
- molybdenum cofactor biosynthesis: 8, 10
- Carotenoid biosynthesis: 8, 9
- tRNA methylation (yeast): 8, 9
- L-glutamine biosynthesis III: 8, 14
- methylerythritol phosphate pathway II: 8, 7
- heterolactic fermentation: 8, 16
- One carbon pool by folate: 8, 5
- C4 photosynthetic carbon assimilation cycle, NAD-ME type: 8, 23
- formaldehyde assimilation I (serine pathway): 8, 13
- 3-hydroxypropanoate cycle: 7, 11
- anaerobic energy metabolism (invertebrates, mitochondrial): 7, 19
- 3,8-divinyl-chlorophyllide a biosynthesis I (aerobic, light-dependent): 7, 19
- L-valine degradation I: 7, 7
- pyrimidine deoxyribonucleotides de novo biosynthesis I: 7, 12
- superpathway of pyrimidine deoxyribonucleotides de novo biosynthesis (E. coli): 7, 12
- L-tryptophan biosynthesis: 7, 5
- vitamin E biosynthesis (tocopherols): 7, 6
- flavin biosynthesis I (bacteria and plants): 7, 8
- methylerythritol phosphate pathway I: 7, 6
- glycerol degradation to butanol: 7, 13
- glycolysis V (Pyrococcus): 7, 14
- jasmonic acid biosynthesis: 7, 10
- L-lysine biosynthesis VI: 7, 11
- TCA cycle VII (acetate-producers): 7, 14
- ethylene biosynthesis V (engineered): 7, 15
- C4 photosynthetic carbon assimilation cycle, PEPCK type: 7, 19
- Aminobenzoate degradation: 7, 2
- trans-lycopene biosynthesis II (oxygenic phototrophs and green sulfur bacteria): 6, 6
- (S)-lactate fermentation to propanoate, acetate and hydrogen: 6, 10
- formaldehyde assimilation II (assimilatory RuMP Cycle): 6, 10
- reductive acetyl coenzyme A pathway I (homoacetogenic bacteria): 6, 4
- 3,8-divinyl-chlorophyllide a biosynthesis III (aerobic, light independent): 6, 18
- adenosine nucleotides degradation I: 6, 8
- pyrimidine deoxyribonucleotides de novo biosynthesis III: 6, 10
- L-arginine biosynthesis II (acetyl cycle): 6, 7
- pyridine nucleotide cycling (plants): 6, 9
- flavin biosynthesis III (fungi): 6, 7
- plasmalogen biosynthesis: 6, 5
- chlorophyll cycle: 6, 10
- UMP biosynthesis I: 6, 6
- tetrapyrrole biosynthesis I (from glutamate): 6, 7
- tRNA-uridine 2-thiolation (cytoplasmic): 6, 6
- L-citrulline biosynthesis: 6, 7
- superpathway of glucose and xylose degradation: 6, 14
- S-methyl-5-thio-alpha-D-ribose 1-phosphate degradation I: 6, 4
- L-lysine biosynthesis I: 6, 10
- L-lysine biosynthesis II: 6, 10
- noradrenaline and adrenaline degradation: 6, 14
- sphingolipid biosynthesis (plants): 6, 7
- glutathione-mediated detoxification II: 6, 12
- phenylpropanoid biosynthesis: 6, 9
- reductive TCA cycle II: 6, 10
- Phenylalanine, tyrosine and tryptophan biosynthesis: 6, 3
- Pentose phosphate pathway: 6, 17
- Porphyrin metabolism: 6, 9
- Chloroalkane and chloroalkene degradation: 6, 0
- diacylglycerol synthesis, chloroplast: 6, 2
- phosphatidylglycerol synthesis, chloroplast: 6, 2
- Fluorobenzoate degradation: 6, 0
- purine deoxyribonucleosides salvage: 5, 7
- neurosporene biosynthesis: 5, 2
- incomplete reductive TCA cycle: 5, 11
- carotenoid cleavage: 5, 2
- inosine-5'-phosphate biosynthesis II: 5, 4
- crotonyl-CoA/ethylmalonyl-CoA/hydroxybutyryl-CoA cycle (engineered): 5, 9
- glyoxylate cycle: 5, 16
- pyrimidine deoxyribonucleosides salvage: 5, 5
- ppGpp metabolism: 5, 7
- type I lipoteichoic acid biosynthesis (S. aureus): 5, 10
- mycolate biosynthesis: 5, 1
- pyrimidine deoxyribonucleotides biosynthesis from CTP: 5, 12
- 2-carboxy-1,4-naphthoquinol biosynthesis: 5, 3
- L-ascorbate biosynthesis I (L-galactose pathway): 5, 6
- flavin biosynthesis II (archaea): 5, 6
- formate assimilation into 5,10-methylenetetrahydrofolate: 5, 3
- UMP biosynthesis II: 5, 5
- UMP biosynthesis III: 5, 5
- inositol diphosphates biosynthesis: 5, 2
- 1D-myo-inositol hexakisphosphate biosynthesis V (from Ins(1,3,4)P3): 5, 3
- 5-aminoimidazole ribonucleotide biosynthesis I: 5, 5
- sucrose biosynthesis I (from photosynthesis): 5, 17
- chorismate biosynthesis from 3-dehydroquinate: 5, 6
- sanguinarine and macarpine biosynthesis: 5, 4
- L-lysine biosynthesis III: 5, 9
- aliphatic glucosinolate biosynthesis, side chain elongation cycle: 5, 4
- L-isoleucine biosynthesis II: 5, 9
- glutathione-mediated detoxification I: 5, 9
- glycine betaine degradation I: 5, 4
- cobalamin salvage (eukaryotic): 5, 3
- TCA cycle VI (Helicobacter): 5, 9
- formaldehyde oxidation VII (THF pathway): 5, 4
- L-valine biosynthesis: 5, 7
- Glycerolipid metabolism: 5, 13
- (8E,10E)-dodeca-8,10-dienol biosynthesis: 5, 8
- L-leucine biosynthesis: 5, 9
- Tropane, piperidine and pyridine alkaloid biosynthesis: 5, 2
- Biosynthesis of unsaturated fatty acids: 5, 10
- starch synthesis: 5, 4
- pyruvate fermentation to propanoate I: 4, 7
- NAD de novo biosynthesis I (from aspartate): 4, 5
- phenylethanol biosynthesis: 4, 5
- pentose phosphate pathway (non-oxidative branch): 4, 4
- inosine-5'-phosphate biosynthesis I: 4, 3
- L-glutamate degradation IV: 4, 4
- chlorophyll a biosynthesis II: 4, 2
- CDP-diacylglycerol biosynthesis II: 4, 8
- CDP-diacylglycerol biosynthesis I: 4, 12
- coenzyme A biosynthesis II (eukaryotic): 4, 4
- guanosine ribonucleotides de novo biosynthesis: 4, 9
- pyrimidine deoxyribonucleotides de novo biosynthesis IV: 4, 11
- phenylpropanoids methylation (ice plant): 4, 1
- L-tryptophan degradation X (mammalian, via tryptamine): 4, 16
- vitamin E biosynthesis (tocotrienols): 4, 4
- L-arginine biosynthesis IV (archaebacteria): 4, 6
- L-arginine biosynthesis III (via N-acetyl-L-citrulline): 4, 6
- NAD salvage pathway V (PNC V cycle): 4, 6
- NAD salvage pathway I (PNC VI cycle): 4, 5
- 1,3-propanediol biosynthesis (engineered): 4, 9
- fatty acid beta-oxidation VI (mammalian peroxisome): 4, 9
- fatty acid beta-oxidation II (plant peroxisome): 4, 9
- botryococcenes and methylated squalene biosynthesis: 4, 2
- toxoflavin biosynthesis: 4, 6
- L-phenylalanine degradation IV (mammalian, via side chain): 4, 11
- folate polyglutamylation: 4, 4
- 1D-myo-inositol hexakisphosphate biosynthesis I (from Ins(1,4,5)P3): 4, 2
- astaxanthin biosynthesis (bacteria, fungi, algae): 4, 1
- L-Ndelta-acetylornithine biosynthesis: 4, 4
- phospholipid desaturation: 4, 2
- superpathway of 5-aminoimidazole ribonucleotide biosynthesis: 4, 4
- 5-aminoimidazole ribonucleotide biosynthesis II: 4, 4
- Entner-Doudoroff pathway I: 4, 8
- 1-butanol autotrophic biosynthesis (engineered): 4, 12
- siroheme biosynthesis: 4, 1
- factor 430 biosynthesis: 4, 2
- L-tryptophan degradation XI (mammalian, via kynurenine): 4, 2
- phosphatidylcholine biosynthesis II: 4, 2
- mangrove triterpenoid biosynthesis: 4, 1
- sucrose degradation V (sucrose alpha-glucosidase): 4, 8
- diacylglycerol and triacylglycerol biosynthesis: 4, 13
- L-phenylalanine biosynthesis I: 4, 9
- L-tyrosine biosynthesis II: 4, 5
- L-phenylalanine biosynthesis II: 4, 4
- biotin-carboxyl carrier protein assembly: 4, 3
- suberin monomers biosynthesis: 4, 6
- astaxanthin biosynthesis (flowering plants): 4, 2
- fatty acid biosynthesis initiation (bacteria and plants): 4, 4
- fatty acid biosynthesis initiation (plant mitochondria): 4, 4
- ceramide and sphingolipid recycling and degradation (yeast): 4, 11
- C4 photosynthetic carbon assimilation cycle, NADP-ME type: 4, 13
- Entner-Doudoroff pathway II (non-phosphorylative): 4, 7
- glyoxylate assimilation: 4, 7
- fatty acid elongation -- saturated: 4, 12
- pyridoxal 5'-phosphate salvage II (plants): 4, 2
- pyridoxal 5'-phosphate salvage I: 4, 2
- sucrose degradation II (sucrose synthase): 4, 8
- seleno-amino acid biosynthesis (plants): 4, 16
- aerobic respiration I (cytochrome c): 4, 17
- L-proline biosynthesis II (from arginine): 4, 5
- stearate biosynthesis I (animals): 4, 17
- choline biosynthesis I: 4, 3
- serotonin and melatonin biosynthesis: 4, 7
- 3-methylbutanol biosynthesis (engineered): 4, 7
- abscisic acid biosynthesis: 4, 2
- diacylglycerol synthesis, endoplasmic reticulum: 4, 1
- acyl editing: 4, 1
- Amino sugar and nucleotide sugar metabolism: 4, 8
- alpha-Linolenic acid metabolism: 4, 2
- Thiamine metabolism: 4, 0
- propanoyl CoA degradation I: 3, 4
- NAD biosynthesis from 2-amino-3-carboxymuconate semialdehyde: 3, 4
- allantoin degradation to ureidoglycolate II (ammonia producing): 3, 3
- pentose phosphate pathway (partial): 3, 3
- L-selenocysteine biosynthesis II (archaea and eukaryotes): 3, 4
- 3,8-divinyl-chlorophyllide a biosynthesis II (anaerobic): 3, 12
- L-ascorbate biosynthesis IV: 3, 2
- adenosine ribonucleotides de novo biosynthesis: 3, 5
- 3-phosphoinositide degradation: 3, 2
- 3-phosphoinositide biosynthesis: 3, 4
- L-threonine degradation III (to methylglyoxal): 3, 2
- aminopropanol phosphate biosynthesis II: 3, 2
- stellatic acid biosynthesis: 3, 3
- GABA shunt: 3, 4
- very long chain fatty acid biosynthesis I: 3, 7
- CDP-diacylglycerol biosynthesis III: 3, 6
- coenzyme A biosynthesis I (prokaryotic): 3, 3
- protein N-glycosylation processing phase (yeast): 3, 3
- pyrimidine deoxyribonucleotide phosphorylation: 3, 6
- pyrimidine deoxyribonucleotides de novo biosynthesis II: 3, 8
- alkane oxidation: 3, 2
- (S)-reticuline biosynthesis I: 3, 3
- diphthamide biosynthesis II (eukaryotes): 3, 3
- L-arginine biosynthesis I (via L-ornithine): 3, 5
- L-asparagine degradation III (mammalian): 3, 4
- NAD salvage pathway II (PNC IV cycle): 3, 4
- protein NEDDylation: 3, 10
- methyl ketone biosynthesis (engineered): 3, 8
- superpathway of heme b biosynthesis from uroporphyrinogen-III: 3, 8
- heme b biosynthesis I (aerobic): 3, 8
- adenine salvage: 3, 3
- mRNA capping I: 3, 2
- glucosylglycerol biosynthesis: 3, 7
- starch biosynthesis: 3, 7
- D-myo-inositol (1,4,5)-trisphosphate degradation: 3, 5
- L-tyrosine degradation I: 3, 4
- cardiolipin biosynthesis II: 3, 4
- ajugose biosynthesis II (galactinol-independent): 3, 1
- tetrahydrofolate biosynthesis: 3, 5
- 6-gingerol analog biosynthesis (engineered): 3, 6
- D-myo-inositol (1,4,5,6)-tetrakisphosphate biosynthesis: 3, 2
- 1D-myo-inositol hexakisphosphate biosynthesis IV (Dictyostelium): 3, 3
- 1D-myo-inositol hexakisphosphate biosynthesis II (mammalian): 3, 3
- cholesterol biosynthesis (algae, late side-chain reductase): 3, 3
- assimilatory sulfate reduction II: 3, 7
- L-proline biosynthesis I (from L-glutamate): 3, 4
- L-ornithine biosynthesis II: 3, 3
- 4-aminobutanoate degradation V: 3, 3
- UDP-N-acetyl-D-glucosamine biosynthesis II: 3, 4
- UDP-N-acetyl-D-galactosamine biosynthesis II: 3, 4
- L-asparagine biosynthesis III (tRNA-dependent): 3, 7
- reactive oxygen species degradation: 3, 10
- ethylene biosynthesis III (microbes): 3, 8
- sphingolipid biosynthesis (yeast): 3, 3
- cob(II)yrinate a,c-diamide biosynthesis I (early cobalt insertion): 3, 1
- L-methionine biosynthesis IV (archaea): 3, 7
- L-methionine biosynthesis I: 3, 5
- dipicolinate biosynthesis: 3, 6
- 3-dehydroquinate biosynthesis II (archaea): 3, 6
- L-homoserine biosynthesis: 3, 5
- L-methionine biosynthesis II (plants): 3, 4
- secologanin and strictosidine biosynthesis: 3, 4
- L-tryptophan degradation VI (via tryptamine): 3, 12
- L-homomethionine biosynthesis: 3, 6
- L-leucine degradation I: 3, 5
- inosine-5'-phosphate biosynthesis III: 3, 3
- lutein biosynthesis: 3, 7
- glutaminyl-tRNAgln biosynthesis via transamidation: 3, 7
- guadinomine B biosynthesis: 3, 4
- protein O-mannosylation I (yeast): 3, 2
- ubiquinol-10 biosynthesis (prokaryotic): 3, 2
- phylloquinol biosynthesis: 3, 3
- L-isoleucine biosynthesis I (from threonine): 3, 6
- L-isoleucine biosynthesis IV: 3, 6
- L-isoleucine biosynthesis III: 3, 6
- NAD/NADH phosphorylation and dephosphorylation: 3, 18
- 6-hydroxymethyl-dihydropterin diphosphate biosynthesis I: 3, 3
- tetrapyrrole biosynthesis II (from glycine): 3, 4
- tRNA-uridine 2-thiolation and selenation (bacteria): 3, 7
- thiazole biosynthesis I (facultative anaerobic bacteria): 3, 4
- thiazole biosynthesis II (aerobic bacteria): 3, 4
- plastoquinol-9 biosynthesis I: 3, 4
- pentose phosphate pathway (oxidative branch) I: 3, 6
- fatty acid beta-oxidation I (generic): 3, 4
- xanthohumol biosynthesis: 3, 6
- L-tyrosine biosynthesis III: 3, 4
- superpathway of ergosterol biosynthesis I: 3, 3
- coumarins biosynthesis (engineered): 3, 5
- ceramide de novo biosynthesis: 3, 3
- aerobic respiration III (alternative oxidase pathway): 3, 17
- palmitoleate biosynthesis I (from (5Z)-dodec-5-enoate): 3, 2
- stearate biosynthesis II (bacteria and plants): 3, 4
- nicotine degradation I (pyridine pathway): 3, 5
- ubiquinol-10 biosynthesis (eukaryotic): 3, 3
- lipoate biosynthesis and incorporation IV (yeast): 3, 2
- propanoyl-CoA degradation II: 3, 3
- pyruvate decarboxylation to acetyl CoA: 3, 8
- superpathway of fermentation (Chlamydomonas reinhardtii): 3, 5
- ascorbate glutathione cycle: 3, 4
- 4-amino-2-methyl-5-phosphomethylpyrimidine biosynthesis: 3, 2
- Entner-Doudoroff pathway III (semi-phosphorylative): 3, 5
- photosynthetic 3-hydroxybutanoate biosynthesis (engineered): 3, 10
- tetrahydrofolate salvage from 5,10-methenyltetrahydrofolate: 3, 4
- sucrose biosynthesis II: 3, 7
- purine nucleobases degradation I (anaerobic): 3, 4
- formaldehyde oxidation I: 3, 6
- noscapine biosynthesis: 3, 2
- chelerythrine biosynthesis: 3, 4
- epoxysqualene biosynthesis: 3, 2
- superpathway of glyoxylate cycle and fatty acid degradation: 3, 6
- Steroid biosynthesis: 3, 7
- 6-hydroxymethyl-dihydropterin diphosphate biosynthesis III (Chlamydia): 3, 4
- ascorbate recycling (cytosolic): 3, 4
- cholesterol biosynthesis I: 3, 4
- leucopelargonidin and leucocyanidin biosynthesis: 3, 2
- Ascorbate and aldarate metabolism: 3, 7
- Alanine, aspartate and glutamate metabolism: 3, 3
- sphingosine and sphingosine-1-phosphate metabolism: 3, 10
- Sphingolipid metabolism: 3, 5
- Pantothenate and CoA biosynthesis: 3, 4
- fatty acid salvage: 3, 8
- pentacyclic triterpene biosynthesis: 3, 1
- 2,3-cis-flavanols biosynthesis: 3, 1
- betalamic acid biosynthesis: 3, 2
- capsanthin and capsorubin biosynthesis: 3, 2
- caffeine degradation IV (bacteria, via demethylation and oxidation): 3, 1
- bile acid biosynthesis, neutral pathway: 3, 5
- Sesquiterpenoid and triterpenoid biosynthesis: 3, 1
- betacyanin biosynthesis: 3, 0
- betaxanthin biosynthesis (via dopaxanthin): 3, 0
- Isoquinoline alkaloid biosynthesis: 3, 1
- Flavonoid biosynthesis: 3, 2
- Folate biosynthesis: 3, 3
- phosphatidic acid synthesis, chloroplast: 3, 1
- lysophosphatidic acid synthesis, endoplasmic reticulum: 3, 1
- phosphatidic acid synthesis, endoplasmic reticulum: 3, 0
- 4-hydroxy-2(1H)-quinolone biosynthesis: 3, 2
- acridone alkaloid biosynthesis: 3, 2
- glycine betaine degradation II (mammalian): 3, 3
- glycine biosynthesis I: 3, 3
- glycine biosynthesis III: 3, 3
- L-alanine biosynthesis I: 3, 2
- L-valine degradation II: 3, 2
- Prodigiosin biosynthesis: 3, 12
- phytyl diphosphate biosynthesis: 3, 1
- nicotine biosynthesis: 2, 2
- superpathway of nicotine biosynthesis: 2, 2
- trans-lycopene biosynthesis I: 2, 2
- okenone biosynthesis: 2, 3
- Methanobacterium thermoautotrophicum biosynthetic metabolism: 2, 5
- L-selenocysteine biosynthesis I (bacteria): 2, 3
- methylglyoxal degradation V: 2, 4
- photosynthesis light reactions: 2, 22
- D-xylose degradation IV: 2, 6
- chitin degradation to ethanol: 2, 10
- 8-oxo-(d)GTP detoxification I: 2, 2
- tRNA-uridine 2-thiolation (yeast mitochondria): 2, 6
- L-methionine degradation I (to L-homocysteine): 2, 3
- S-adenosyl-L-methionine cycle II: 2, 3
- sterol:steryl ester interconversion (yeast): 2, 1
- trans, trans-farnesyl diphosphate biosynthesis: 2, 3
- methyl phomopsenoate biosynthesis: 2, 1
- all-trans-farnesol biosynthesis: 2, 3
- bisabolene biosynthesis (engineered): 2, 3
- 4-aminobutanoate degradation I: 2, 2
- inosine 5'-phosphate degradation: 2, 5
- S-methyl-5'-thioadenosine degradation I: 2, 2
- gallate biosynthesis: 2, 1
- diphthamide biosynthesis I (archaea): 2, 2
- urea cycle: 2, 3
- nitric oxide biosynthesis II (mammals): 2, 7
- putrescine degradation III: 2, 4
- fatty acid beta-oxidation V (unsaturated, odd number, di-isomerase-dependent): 2, 6
- phosphatidate metabolism, as a signaling molecule: 2, 2
- UTP and CTP de novo biosynthesis: 2, 3
- GDP-mannose biosynthesis: 2, 3
- pyrimidine deoxyribonucleotides dephosphorylation: 2, 2
- glycerol-3-phosphate shuttle: 2, 2
- mitomycin biosynthesis: 2, 2
- fatty acid beta-oxidation VII (yeast peroxisome): 2, 6
- polymethylated myricetin biosynthesis (tomato): 2, 1
- syringetin biosynthesis: 2, 1
- urea degradation I: 2, 3
- C20 prostanoid biosynthesis: 2, 6
- adenine and adenosine salvage II: 2, 2
- L-threonine biosynthesis: 2, 2
- chlorophyll a degradation II: 2, 2
- menthol biosynthesis: 2, 1
- phenolphthiocerol biosynthesis: 2, 2
- tetrahydromethanopterin biosynthesis: 2, 3
- glycogen biosynthesis I (from ADP-D-Glucose): 2, 5
- sulfoquinovosyl diacylglycerol biosynthesis: 2, 3
- cardiolipin biosynthesis III: 2, 3
- phosphatidylglycerol biosynthesis I (plastidic): 2, 3
- phosphatidylglycerol biosynthesis II (non-plastidic): 2, 3
- cardiolipin biosynthesis I: 2, 3
- cholesterol biosynthesis II (via 24,25-dihydrolanosterol): 2, 2
- roseoflavin biosynthesis: 2, 1
- alpha-dystroglycan glycosylation: 2, 3
- butanol and isobutanol biosynthesis (engineered): 2, 2
- ethylene biosynthesis I (plants): 2, 2
- octane oxidation: 2, 2
- guanosine deoxyribonucleotides de novo biosynthesis I: 2, 9
- guanosine deoxyribonucleotides de novo biosynthesis II: 2, 9
- elloramycin biosynthesis: 2, 2
- factor 420 biosynthesis: 2, 1
- phosphatidylinositol biosynthesis I (bacteria): 2, 2
- myo-inositol biosynthesis: 2, 4
- 1D-myo-inositol hexakisphosphate biosynthesis III (Spirodela polyrrhiza): 2, 2
- echinenone and zeaxanthin biosynthesis (Synechocystis): 2, 1
- zeaxanthin biosynthesis: 2, 1
- D-myo-inositol (3,4,5,6)-tetrakisphosphate biosynthesis: 2, 2
- violdelphin biosynthesis: 2, 1
- NAD/NADP-NADH/NADPH mitochondrial interconversion (yeast): 2, 6
- dolichol and dolichyl phosphate biosynthesis: 2, 2
- procollagen hydroxylation and glycosylation: 2, 19
- assimilatory sulfate reduction III: 2, 7
- sulfate activation for sulfonation: 2, 8
- superoxide radicals degradation: 2, 5
- D-xylose degradation III: 2, 5
- D-xylose degradation V: 2, 5
- D-serine degradation: 2, 1
- (7Z,10Z,13Z)-hexadecatrienoate biosynthesis: 2, 3
- 5-oxo-L-proline metabolism: 2, 3
- UDP-beta-L-rhamnose biosynthesis: 2, 2
- cob(II)yrinate a,c-diamide biosynthesis II (late cobalt incorporation): 2, 1
- trans-zeatin biosynthesis: 2, 1
- L-tryptophan degradation to 2-amino-3-carboxymuconate semialdehyde: 2, 2
- 3-hydroxy-4-methyl-anthranilate biosynthesis II: 2, 2
- 3-hydroxy-4-methyl-anthranilate biosynthesis I: 2, 2
- grixazone biosynthesis: 2, 5
- norspermidine biosynthesis: 2, 5
- spermidine biosynthesis II: 2, 5
- ectoine biosynthesis: 2, 5
- cell-surface glycoconjugate-linked phosphocholine biosynthesis: 2, 3
- type IV lipoteichoic acid biosynthesis (S. pneumoniae): 2, 3
- phosphatidylcholine biosynthesis I: 2, 3
- indole-3-acetate biosynthesis II: 2, 3
- thiazole biosynthesis III: 2, 1
- arachidonate metabolites biosynthesis: 2, 2
- aromatic biogenic amine degradation (bacteria): 2, 11
- holomycin biosynthesis: 2, 2
- hyperforin and adhyperforin biosynthesis: 2, 1
- ceramide degradation (generic): 2, 2
- pyruvate fermentation to (R)-acetoin II: 2, 5
- dehydroscoulerine biosynthesis: 2, 1
- complex N-linked glycan biosynthesis (plants): 2, 3
- L-citrulline degradation: 2, 3
- CMP-3-deoxy-D-manno-octulosonate biosynthesis: 2, 3
- oxalate degradation VI: 2, 2
- phosphopantothenate biosynthesis I: 2, 2
- adenine and adenosine salvage III: 2, 2
- cyanate degradation: 2, 5
- linoleate biosynthesis I (plants): 2, 2
- nepetalactone biosynthesis: 2, 3
- NAD/NADP-NADH/NADPH cytosolic interconversion (yeast): 2, 5
- ergothioneine biosynthesis I (bacteria): 2, 2
- plastoquinol-9 biosynthesis II: 2, 2
- homoglutathione biosynthesis: 2, 2
- putrescine biosynthesis II: 2, 3
- L-arginine degradation IV (arginine decarboxylase/agmatine deiminase pathway): 2, 3
- L-lysine biosynthesis V: 2, 2
- L-tyrosine biosynthesis I: 2, 3
- bacilysin biosynthesis: 2, 3
- salinosporamide A biosynthesis: 2, 3
- ergosterol biosynthesis I: 2, 2
- capsaicin biosynthesis: 2, 2
- solasodine glycosylation: 2, 1
- candicidin biosynthesis: 2, 3
- isorenieratene biosynthesis I (actinobacteria): 2, 2
- beta-carotene biosynthesis: 2, 2
- allantoin degradation to glyoxylate II: 2, 2
- L-proline degradation: 2, 2
- nitroglycerin degradation: 2, 1
- UDP-alpha-D-glucuronate biosynthesis (from myo-inositol): 2, 2
- L-alanine degradation II (to D-lactate): 2, 4
- fatty acid beta-oxidation I: 2, 3
- D-myo-inositol (1,4,5)-trisphosphate biosynthesis: 2, 3
- capsiconiate biosynthesis: 2, 3
- galactolipid biosynthesis I: 2, 2
- NAD salvage pathway III (to nicotinamide riboside): 2, 3
- streptovaricin biosynthesis: 2, 1
- 4-aminobutanoate degradation II: 2, 3
- 4-aminobutanoate degradation III: 2, 2
- nitrate reduction VI (assimilatory): 2, 5
- nitrate reduction II (assimilatory): 2, 3
- adenosine deoxyribonucleotides de novo biosynthesis II: 2, 7
- adenosine deoxyribonucleotides de novo biosynthesis: 2, 7
- fatty acid biosynthesis initiation (mitochondria): 2, 2
- mupirocin biosynthesis: 2, 2
- 2-oxoglutarate decarboxylation to succinyl-CoA: 2, 3
- oleate biosynthesis I (plants): 2, 3
- CO2 fixation into oxaloacetate (anaplerotic): 2, 7
- pyruvate fermentation to ethanol III: 2, 2
- reductive monocarboxylic acid cycle: 2, 2
- pyruvate fermentation to acetate VI: 2, 4
- lipoate biosynthesis and incorporation I: 2, 4
- (5Z)-dodecenoate biosynthesis I: 2, 1
- nitrite reduction (hemoglobin): 2, 1
- guanosine nucleotides degradation I: 2, 3
- phosphatidylethanolamine biosynthesis II: 2, 3
- putrescine degradation IV: 2, 2
- phycocyanobilin biosynthesis: 2, 2
- phycoviolobilin biosynthesis: 2, 2
- pyruvate fermentation to ethanol I: 2, 2
- phosalacine biosynthesis: 2, 1
- phosphinothricin tripeptide biosynthesis: 2, 1
- cyanidin 3,7-diglucoside polyacylation biosynthesis: 2, 1
- 8-amino-7-oxononanoate biosynthesis I: 2, 1
- UDP-alpha-D-glucose biosynthesis I: 2, 5
- stachyose degradation: 2, 4
- chlorophyll a biosynthesis I: 2, 2
- Ubiquinone and other terpenoid-quinone biosynthesis: 2, 1
- UDP-N-acetyl-D-galactosamine biosynthesis III: 2, 3
- chitin biosynthesis: 2, 4
- 1,5-anhydrofructose degradation: 2, 3
- sucrose degradation IV (sucrose phosphorylase): 2, 4
- UDP-N-acetyl-D-glucosamine biosynthesis I: 2, 3
- L-cysteine biosynthesis I: 2, 8
- aerobic respiration II (cytochrome c) (yeast): 2, 4
- biotin biosynthesis from 8-amino-7-oxononanoate II: 2, 2
- biotin biosynthesis from 8-amino-7-oxononanoate I: 2, 2
- pyruvate fermentation to isobutanol (engineered): 2, 5
- heme b biosynthesis IV (Gram-positive bacteria): 2, 5
- NAD biosynthesis III (from nicotinamide): 2, 3
- anaerobic energy metabolism (invertebrates, cytosol): 2, 6
- malate/L-aspartate shuttle pathway: 2, 6
- zymosterol biosynthesis: 2, 3
- glycerol degradation I: 2, 2
- pyruvate fermentation to acetate V: 2, 9
- formaldehyde oxidation II (glutathione-dependent): 2, 1
- 3-dehydroquinate biosynthesis I: 2, 2
- L-lysine degradation V: 2, 2
- cyclooctatin biosynthesis: 2, 3
- D-galactose degradation I (Leloir pathway): 2, 3
- nitric oxide biosynthesis I (plants): 2, 5
- ethylene biosynthesis II (microbes): 2, 1
- L-arginine degradation I (arginase pathway): 2, 2
- 4-hydroxyphenylacetate degradation: 2, 3
- salidroside biosynthesis: 2, 13
- nitrate reduction V (assimilatory): 2, 6
- homocysteine and cysteine interconversion: 2, 3
- Biotin metabolism: 2, 2
- glucose and glucose-1-phosphate degradation: 2, 3
- beta-alanine biosynthesis II: 2, 2
- taurine biosynthesis I: 2, 2
- L-lysine degradation II (L-pipecolate pathway): 2, 6
- phosphatidylcholine biosynthesis IV: 2, 1
- catecholamine biosynthesis: 2, 3
- betaxanthin biosynthesis (via dopamine): 2, 2
- betaxanthin biosynthesis: 2, 2
- histamine degradation: 2, 5
- amygdalin and prunasin degradation: 2, 6
- Ether lipid metabolism: 2, 15
- 6-hydroxymethyl-dihydropterin diphosphate biosynthesis II (Methanocaldococcus): 2, 2
- Spodoptera littoralis pheromone biosynthesis: 2, 8
- ubiquinol-6 biosynthesis from 4-hydroxybenzoate (eukaryotic): 2, 2
- selenate reduction: 2, 2
- palmitoleate biosynthesis II (plants and bacteria): 2, 3
- spermine and spermidine degradation I: 2, 4
- traumatin and (Z)-3-hexen-1-yl acetate biosynthesis: 2, 5
- L-dopa and L-dopachrome biosynthesis: 2, 0
- gamma-hexachlorocyclohexane degradation: 2, 0
- ajmaline and sarpagine biosynthesis: 2, 2
- betacyanin biosynthesis (via dopamine): 2, 0
- androstenedione degradation: 2, 2
- Fatty acid degradation: 2, 5